MapMan bin: Solute transport > carrier-mediated transport > plastidial iron permease (PIC1)
Species: Trochodendron aralioides
Database: MapMan bin assignment (PLAZA 5.0)
Identifier: 24.2.24
Parent bin: Solute transport > carrier-mediated transport

Genes assigned to this bin (3):
- TAR381G0562
- TAR381G0937
- TAR628G0195
